Organism: Smittium megazygosporum. Proteins placed by automatic annotation (unreviewed entries).

Other members. Genes: BB560_005055 (A0A2T9Z7K0)

Pathway: oxidative phosphorylation (energy metabolism) in Smittium megazygosporum.
